Organism: Tripterygium wilfordii
Source: MapMan bin assignment (PLAZA 5.0)

Genes assigned to this bin (3):
- TWI12G1452
- TWI18G0030
- TWI36G1325

MapMan bin: Cell cycle organisation > organellar DNA replication > DNA recombination > recombination mediator (RAD52)
Identifier: 13.5.7.2
Parent bin: Cell cycle organisation > organellar DNA replication > DNA recombination
